XMP biosynthesis via de novo pathway in Allosphingorhabdus lutea

Class: Purine metabolism. Proteins placed by automatic annotation (unreviewed entries).

Sub-pathway: XMP from IMP
Step 1 of 1: IMP dehydrogenase (EC 1.1.1.205). Genes: guaB (LPB140_08470, A0A1L3JCG0)
  IMP + NAD(+) + H2O = XMP + NADH + H(+) [RHEA:11708]
